Gut microbiome atlas model msp_1826: Glyoxylate and dicarboxylate metabolism
Organism: unclassified Barnesiellaceae (metagenomic species pangenome msp_1826)
10 reactions.
The model file names no subsystems; reactions are grouped by the subsystem or pathway that their identifiers have in BiGG, VMH, KEGG or MetaCyc, so a group may be only a fragment of its pathway.

1. hydrogen-peroxide:hydrogen-peroxide oxidoreductase (rxn00006), EC 1.11.1.6
   2 H2O2 => 2 H2O + O2  (cytosol)

2. 4-Hydroxy-2-oxoglutarate glyoxylate-lyase (rxn00328), EC 4.1.3.16, 4.1.1.3, 4.1.2.14
   4-Hydroxy-2-oxoglutarate => Pyruvate + Glyoxalate  (cytosol)

3. Glycolate:NADP+ oxidoreductase (rxn00324), EC 1.1.1.79, 1.1.1.26
   NADPH + Glyoxalate + H+ => NADP + Glycolate  (cytosol)

4. Glycolate:NAD+ oxidoreductase (rxn00512), EC 1.1.1.26, 1.1.1.29
   NADH + Glyoxalate + H+ => NAD + Glycolate  (cytosol)

5. 10-Formyltetrahydrofolate amidohydrolase (rxn00691), EC 3.5.1.10
   H2O + 10-Formyltetrahydrofolate => Formate + H+ + Tetrahydrofolate  (cytosol)

6. Formate:NAD+ oxidoreductase (rxn00371), EC 1.2.1.2
   NAD + Formate => NADH + CO2  (cytosol)

7. glycine synthase (rxn00908), EC 2.1.2.10
   NAD + Glycine + Tetrahydrofolate <=> NADH + CO2 + NH3 + 5-10-Methylenetetrahydrofolate  (cytosol)

8. 2-Phosphoglycolate phosphohydrolase (rxn00980), EC 3.1.3.18
   H2O + 2-Phosphoglycolate => Phosphate + H+ + Glycolate  (cytosol)

9. Hydroxypyruvate ketol-isomerase (rxn01015), EC 5.3.1.22
   Hydroxypyruvate <=> Tartronate semialdehyde  (cytosol)

10. Glycol:NAD+ oxidoreductase (rxn01305), EC 1.1.1.77
   NAD + 1,2-Ethanediol <=> NADH + H+ + Glycolaldehyde  (cytosol)